Galactose metabolism - Neomoorella carbonis
KEGG pathway ncj00052
Organism: Neomoorella carbonis (Prokaryotes > Bacteria > Clostridia > Neomoorella)
Derived from the reference map by orthology, which does not show that the pathway is active here.
Only part of this genome's gene assignments is listed here.
Class: Metabolism > Carbohydrate metabolism

Galactose degradation, Leloir pathway, galactose => alpha-D-glucose-1P (module M00632, partly present)
1. D-Galactose => alpha-D-Galactose. Reaction R10619.
2. alpha-D-Galactose => alpha-D-Galactose 1-phosphate. Reaction R01092.
3. alpha-D-Galactose 1-phosphate + UDP-glucose <=> UDP-alpha-D-galactose + D-Glucose 1-phosphate. UDP-glucose + alpha-D-Galactose 1-phosphate <=> D-Glucose 1-phosphate + UDP-alpha-D-galactose (R00955, EC 2.7.7.12). Catalysed by UDPglucose--hexose-1-phosphate uridylyltransferase: galT (MCACP_21150).
4. UDP-alpha-D-galactose <=> UDP-glucose. UDP-glucose <=> UDP-alpha-D-galactose (R00291, EC 5.1.3.2). Catalysed by UDP-glucose 4-epimerase: galE_1 (MCACP_07640), galE_3 (MCACP_07700).

Further reactions
- D-Tagatose 6-phosphate <=> D-Tagatose 1,6-bisphosphate. D-Tagatose 6-phosphate + ATP <=> D-Tagatose 1,6-bisphosphate + ADP (R03236, EC 2.7.1.11, 2.7.1.144). Catalysed by 6-phosphofructokinase 1: pfkA (MCACP_20650); tagatose 6-phosphate kinase: lacC_2 (MCACP_06910); ATP-dependent phosphofructokinase / diphosphate-dependent phosphofructokinase: pfp (MCACP_14280), pfkA2 (MCACP_19320).
- D-Tagatose 1,6-bisphosphate <=> Glycerone phosphate + D-Glyceraldehyde 3-phosphate (R01069, EC 4.1.2.40). Catalysed by tagatose 1,6-diphosphate aldolase GatY/KbaY: gatY (MCACP_06890).
- D-Tagatose 6-phosphate <=> D-Tagatose 1,6-bisphosphate. CTP + D-Tagatose 6-phosphate <=> CDP + D-Tagatose 1,6-bisphosphate (R03237, EC 2.7.1.11). Catalysed by 6-phosphofructokinase 1: pfkA.
- D-Tagatose 6-phosphate <=> D-Tagatose 1,6-bisphosphate. UTP + D-Tagatose 6-phosphate <=> UDP + D-Tagatose 1,6-bisphosphate (R03238, EC 2.7.1.11). Catalysed by 6-phosphofructokinase 1: pfkA.
- D-Tagatose 6-phosphate <=> D-Tagatose 1,6-bisphosphate. ITP + D-Tagatose 6-phosphate <=> IDP + D-Tagatose 1,6-bisphosphate (R03239, EC 2.7.1.11). Catalysed by 6-phosphofructokinase 1: pfkA.
- alpha-D-Glucose <=> alpha-D-Glucose 6-phosphate. ATP + alpha-D-Glucose <=> ADP + alpha-D-Glucose 6-phosphate (R01786, EC 2.7.1.2). Catalysed by glucokinase: glcK_1 (MCACP_04620), glkA (MCACP_06880), glcK_2 (MCACP_08760).
- D-Glucose 1-phosphate <=> UDP-glucose. UTP + D-Glucose 1-phosphate <=> Diphosphate + UDP-glucose (R00289, EC 2.7.7.9). Catalysed by UTP--glucose-1-phosphate uridylyltransferase: gtaB (MCACP_15760).
- D-Glucose 1-phosphate <=> alpha-D-Glucose 6-phosphate (R00959, EC 5.4.2.2). Catalysed by phosphomannomutase / phosphoglucomutase: algC_1 (MCACP_07600), algC_2 (MCACP_12060).
